MapMan bin: Protein homeostasis > protein quality control > cytosolic  Hsp70 chaperone system > nucleotide exchange factor (FES1)
Species: Lactuca sativa
Database: MapMan bin assignment (PLAZA 5.0)
Identifier: 19.1.5.3
Parent bin: Protein homeostasis > protein quality control > cytosolic  Hsp70 chaperone system

Genes assigned to this bin (1):
- Lsat_1_v5_gn_5_154881
